RNA processing > pre-RNA splicing > spliceosome-associated non-snRNP MOS4-associated complex (MAC)
Solanum lycopersicum, MapMan bin assignment (MapMan store resource 539)

Identifier: 16.1.3
Parent bin: RNA processing > pre-RNA splicing
Child terms with annotated genes: RNA processing > pre-RNA splicing > spliceosome-associated non-snRNP MOS4-associated complex (MAC) > core components (4); RNA processing > pre-RNA splicing > spliceosome-associated non-snRNP MOS4-associated complex (MAC) > associated components (20); RNA processing > pre-RNA splicing > spliceosome-associated non-snRNP MOS4-associated complex (MAC) > recruitment to spliceosome (1)

RNA processing > pre-RNA splicing > spliceosome-associated non-snRNP MOS4-associated complex (MAC) > core components (4):
LOC101263464, Solyc01g094480, cdc5, LOC101253172

RNA processing > pre-RNA splicing > spliceosome-associated non-snRNP MOS4-associated complex (MAC) > associated components (20):
Solyc12g008370, LOC101262575, LOC101268140, Solyc09g009300, LOC101268600, Solyc03g033950, LOC101244224, Solyc05g051070, LOC101263580, LOC101258325, LOC101245103, LOC101250862, LOC101245441, LOC101250425, LOC101253177, LOC101262885, Solyc07g065800, Solyc08g067460, LOC101265967, Solyc03g007560

RNA processing > pre-RNA splicing > spliceosome-associated non-snRNP MOS4-associated complex (MAC) > recruitment to spliceosome (1):
LOC101255013
